L-leucine biosynthesis in Candidatus Mikella endobia

Class: Amino-acid biosynthesis. Proteins placed by automatic annotation (unreviewed entries).

Sub-pathway: L-leucine from 3-methyl-2-oxobutanoate
Step 2 of 4: 3-isopropylmalate dehydratase (EC 4.2.1.33). Genes: leuD (PMARG_ME00192, A0A143WQ66), leuC (PMARG_ME00191, A0A143WQ84)
  (2R,3S)-3-isopropylmalate = (2S)-2-isopropylmalate [RHEA:32287]
Step 3 of 4: 3-isopropylmalate dehydrogenase (EC 1.1.1.85). Genes: leuB (PMARG_ME00190, A0A143WQN5)
  (2R,3S)-3-isopropylmalate + NAD(+) = 4-methyl-2-oxopentanoate + CO2 + NADH [RHEA:32271]
